S-adenosyl-L-methionine biosynthesis in Fodinibius salipaludis

Class: Amino-acid biosynthesis. Proteins placed by automatic annotation (unreviewed entries).

Sub-pathway: S-adenosyl-L-methionine from L-methionine
Step 1 of 1: methionine adenosyltransferase (EC 2.5.1.6). Genes: metK (CK503_04325, A0A2A2GAD3)
  L-methionine + ATP + H2O = S-adenosyl-L-methionine + phosphate + diphosphate [RHEA:21080]
